Organism: Streptomyces cacaoi. Proteins placed by automatic annotation (unreviewed entries).

Member: pyridoxal 5'-phosphate synthase (glutamine hydrolyzing) (EC 4.3.3.6). Genes: pdxS (SCA03_34390, A0A4Y3R2G7)
  aldehydo-D-ribose 5-phosphate + D-glyceraldehyde 3-phosphate + L-glutamine = pyridoxal 5'-phosphate + L-glutamate + phosphate + 3 H2O + H(+) [RHEA:31507]
Member: pyridoxal 5'-phosphate synthase (glutamine hydrolyzing) (EC 4.3.3.6); glutaminase (EC 3.5.1.2). Genes: pdxT (SCA03_34380, A0A4Y3R1T9)
  aldehydo-D-ribose 5-phosphate + D-glyceraldehyde 3-phosphate + L-glutamine = pyridoxal 5'-phosphate + L-glutamate + phosphate + 3 H2O + H(+) [RHEA:31507]
  L-glutamine + H2O = L-glutamate + NH4(+) [RHEA:15889]

Pathway: pyridoxal 5'-phosphate biosynthesis (cofactor biosynthesis) in Streptomyces cacaoi.
